Base excision repair - Pseudomonas rhizosphaerae
KEGG pathway prh03410
Organism: Pseudomonas rhizosphaerae (Prokaryotes > Bacteria > other Gammaproteobacteria > Pseudomonas)
Projected from a reference pathway through KEGG orthologs, so not all of it need apply to this organism.
Class: Genetic Information Processing > Replication and repair

## Genes
LT40_05430: endonuclease III [K10773; EC 3.2.2.-, 4.2.99.18]
LT40_04590: uracil-DNA glycosylase [K03648; EC 3.2.2.27]
LT40_15165: adenine glycosylase [K03575; EC 3.2.2.31]
LT40_19095: 3-methyladenine DNA glycosylase [K03652; EC 3.2.2.21]
LT40_14985: 5-hydroxymethyluracil DNA glycosylase [K10563; EC 3.2.2.23, 4.2.99.18]
LT40_06590: DNA-3-methyladenine glycosylase [K01247; EC 3.2.2.21]
LT40_16255: 3-methyladenine DNA glycosylase [K01246; EC 3.2.2.20]
LT40_09675: exonuclease III [K01142; EC 3.1.11.2]
LT40_16775: exodeoxyribonuclease III [K01142; EC 3.1.11.2]
LT40_15960: DNA polymerase I [K02335; EC 2.7.7.7]
LT40_20755: ssDNA exonuclease RecJ [K07462; EC 3.1.-.-]
LT40_09155: NAD-dependent DNA ligase LigA [K01972; EC 6.5.1.2]
